Organism: Algoriphagus lacus. Proteins placed by automatic annotation (unreviewed entries).

Sub-pathway: menaquinol from 1,4-dihydroxy-2-naphthoate
Step 1 of 2: 1,4-dihydroxy-2-naphthoate polyprenyltransferase (EC 2.5.1.74). Genes: menA (D0X99_10740, A0A418PSQ0)
  an all-trans-polyprenyl diphosphate + 1,4-dihydroxy-2-naphthoate + H(+) = a 2-demethylmenaquinol + CO2 + diphosphate [RHEA:26478]
Step 2 of 2: demethylmenaquinone methyltransferase (EC 2.1.1.163). Genes: ubiE (D0X99_07995, A0A418PTS7)
  a 2-demethylmenaquinol + S-adenosyl-L-methionine = a menaquinol + S-adenosyl-L-homocysteine + H(+) [RHEA:42640]

Not placed at a step:
Member: 2-succinyl-5-enolpyruvyl-6-hydroxy-3-cyclohexene-1-carboxylic-acid synthase (EC 2.2.1.9). Genes: menD (D0X99_11645, A0A418PR46)
  isochorismate + 2-oxoglutarate + H(+) = 5-enolpyruvoyl-6-hydroxy-2-succinyl-cyclohex-3-ene-1-carboxylate + CO2 [RHEA:25593]
Member: 1,4-dihydroxy-2-naphthoyl-CoA synthase (EC 4.1.3.36). Genes: menB (D0X99_11685, A0A418PR64)
  2-succinylbenzoyl-CoA + H(+) = 1,4-dihydroxy-2-naphthoyl-CoA + H2O [RHEA:26562]

Pathway: menaquinone biosynthesis (quinol/quinone metabolism) in Algoriphagus lacus.
